One subsystem of AGORA2 Eggerthella lenta DSM 15644, a genome-scale metabolic model of Eggerthella lenta DSM 15644, version 2.01: 10 reactions and 18 genes.

1. acyl-carrier protein synthase, EC 2.7.8.7
   apoprotein + Coenzyme A -> acyl carrier protein + proton + adenosine 3,5-bismonophosphate(4-)  (cytosol)
   Genes: (Eggerthella_lenta_DSM15644.CDS.2549 or Eggerthella_lenta_DSM15644.CDS.2549_CDS) or (Eggerthella_lenta_DSM15644.CDS.250 or Eggerthella_lenta_DSM15644.CDS.250_CDS)
   MetaNetX MNXR81542

2. Pantothenate Kinase, EC 2.7.1.33
   ATP + (R)-Pantothenate -> D-4-Phosphopantothenate + ADP + proton  (cytosol)
   Genes: Eggerthella_lenta_DSM15644.CDS.1489_CDS or Eggerthella_lenta_DSM15644.CDS.1489 or Eggerthella_lenta_DSM15644.CDS.2264 or Eggerthella_lenta_DSM15644.CDS.2264_CDS
   Rhea 16376; KEGG R03018; MetaNetX MNXR103050

3. Phosphopantothenate-Cysteine Ligase, EC 6.3.2.-, 6.3.2.5
   D-4-Phosphopantothenate + ATP + L-cysteine -> N-((R)-4-Phosphopantothenoyl)-L-cysteine + AMP + proton + Diphosphate  (cytosol)
   Genes: Eggerthella_lenta_DSM15644.CDS.388_CDS or Eggerthella_lenta_DSM15644.CDS.388
   Rhea 25159; KEGG R04230; MetaNetX MNXR103120

4. Phosphopantothenoylcysteine Decarboxylase, EC 4.1.1.36
   N-((R)-4-Phosphopantothenoyl)-L-cysteine + proton -> Carbon dioxide + Pantetheine 4-phosphate  (cytosol)
   Genes: (Eggerthella_lenta_DSM15644.CDS.388 or Eggerthella_lenta_DSM15644.CDS.388_CDS) and (Eggerthella_lenta_DSM15644.CDS.388 or Eggerthella_lenta_DSM15644.CDS.388_CDS)
   Rhea 16796; KEGG R03269; MetaNetX MNXR103098

5. Phosphopantetheine Adenylyltransferase (Ec 2.7.7.3)
   ATP + proton + Pantetheine 4-phosphate -> Dephospho-CoA + Diphosphate  (cytosol)
   Genes: Eggerthella_lenta_DSM15644.CDS.215 or Eggerthella_lenta_DSM15644.CDS.215_CDS
   MetaNetX MNXR4514

6. Dephospho Coenzyme A Kinase, EC 2.7.1.24
   ATP + Dephospho-CoA -> ADP + Coenzyme A + proton  (cytosol)
   Genes: Eggerthella_lenta_DSM15644.CDS.1045_CDS or Eggerthella_lenta_DSM15644.CDS.1045
   Rhea 18248; KEGG R00130; MetaNetX MNXR97762

7. (R)-4-Phosphopantothenate:L-Cysteine Ligase Ec:6.3.2.5
   D-4-Phosphopantothenate + CTP + L-cysteine -> N-((R)-4-Phosphopantothenoyl)-L-cysteine + CMP + proton + Diphosphate  (cytosol)
   Genes: Eggerthella_lenta_DSM15644.CDS.388 or Eggerthella_lenta_DSM15644.CDS.388_CDS
   MetaNetX MNXR4400

8. 2 dehydropantoate formaldehyde lyase 3 methyl 2 oxobutanoate forming
   2-Dehydropantoate <-> 3-methyl-2-oxobutanoate + formaldehyde  (cytosol)
   Genes: Eggerthella_lenta_DSM15644.CDS.2733_CDS or Eggerthella_lenta_DSM15644.CDS.2733
   MetaNetX MNXR7147

9. 3-methyl-2-oxobutanoate hydroxymethyltransferase, EC 2.1.2.11
   3-methyl-2-oxobutanoate + Water + 5,10-Methylenetetrahydrofolate -> 2-Dehydropantoate + 5,6,7,8-Tetrahydrofolate  (cytosol)
   Genes: Eggerthella_lenta_DSM15644.CDS.2733 or Eggerthella_lenta_DSM15644.CDS.2733_CDS
   MetaNetX MNXR3626

10. 2 dehydropantoate 2 reductase, EC 1.1.1.169
   2-Dehydropantoate + proton + Nicotinamide adenine dinucleotide phosphate - reduced <-> Nicotinamide adenine dinucleotide phosphate + (R)-Pantoate  (cytosol)
   Genes: Eggerthella_lenta_DSM15644.CDS.720_CDS or Eggerthella_lenta_DSM15644.CDS.720
   MetaNetX MNXR1788

Genes: Eggerthella_lenta_DSM15644.CDS.2733_CDS, Eggerthella_lenta_DSM15644.CDS.2733, Eggerthella_lenta_DSM15644.CDS.2549, Eggerthella_lenta_DSM15644.CDS.2549_CDS, Eggerthella_lenta_DSM15644.CDS.250, Eggerthella_lenta_DSM15644.CDS.250_CDS, Eggerthella_lenta_DSM15644.CDS.1045_CDS, Eggerthella_lenta_DSM15644.CDS.1045, Eggerthella_lenta_DSM15644.CDS.720_CDS, Eggerthella_lenta_DSM15644.CDS.720, Eggerthella_lenta_DSM15644.CDS.1489_CDS, Eggerthella_lenta_DSM15644.CDS.1489, Eggerthella_lenta_DSM15644.CDS.2264, Eggerthella_lenta_DSM15644.CDS.2264_CDS, Eggerthella_lenta_DSM15644.CDS.388, Eggerthella_lenta_DSM15644.CDS.388_CDS, Eggerthella_lenta_DSM15644.CDS.215, Eggerthella_lenta_DSM15644.CDS.215_CDS

Subsystem: CoA synthesis